Protein neddylation in Chloropsis hardwickii

Class: Protein modification. Proteins placed by automatic annotation (unreviewed entries).

Other members. Genes: Uba3 (CHLHAR_R04618, A0A850UIE8), Nae1 (CHLHAR_R01073, A0A850V6V2)
